Novobiocin biosynthesis - Adhaeribacter swui
KEGG pathway aswu00401
Organism: Adhaeribacter swui (Prokaryotes > Bacteria > Bacteroidota > Adhaeribacter)
The steps and any description are KEGG's general ones. This genome's genes are matched to them by orthology.
Class: Metabolism > Biosynthesis of other secondary metabolites

Reactions:
* L-Tyrosine <=> 3-(4-Hydroxyphenyl)pyruvate. L-Tyrosine + 2-Oxoglutarate <=> 3-(4-Hydroxyphenyl)pyruvate + L-Glutamate (R00734, EC 2.6.1.1, 2.6.1.9). Catalysed by aspartate aminotransferase: HUW51_03935, HUW51_18205; histidinol-phosphate aminotransferase: HUW51_09215, hisC (HUW51_21005).
* Prephenate => 3-(4-Hydroxyphenyl)pyruvate. Prephenate + NAD+ <=> 3-(4-Hydroxyphenyl)pyruvate + CO2 + NADH + H+ (R01728, EC 1.3.1.12). Catalysed by prephenate dehydrogenase: HUW51_20380.

Compounds on the reference map, across all species:
L-Tyrosine; L-Proline; Prephenate; 3-(4-Hydroxyphenyl)pyruvate; Coumermycin A1; Novobiocin; Clorobiocin; 3-Dimethylallyl-4-hydroxyphenylpyruvate; 3-Dimethylallyl-4-hydroxymandelic acid; 3-Dimethylallyl-4-hydroxybenzoate; 3-Dimethylallyl-4-hydroxybenzaldehyde; 3-Dimethylallyl-beta-hydroxy-L-tyrosyl-[pcp]; L-Tyrosyl-[pcp]; beta-Hydroxy-L-tyrosyl-[pcp]; beta-Keto-L-tyrosyl-[pcp]; 2-Hydroxy-beta-keto-L-tyrosyl-[pcp]; 3-Amino-4,7-dihydroxycoumarin; 3-Amino-4,7-dihydroxy-8-chlorocoumarin; L-Prolyl-[pcp]; Chlorobiocic acid; Novclobiocin 105; Novclobiocin 104; Novobiocic acid; Demethyldecarbamoylnovobiocin; Decarbamoylnovobiocin; 3-Methylpyrrole-2,4-dicarboxylic acid; Coumermic acid; Coumermycin D; dTDP-5-dimethyl-L-lyxose; Pyrrole-2-carbonyl-[pcp]; 8-Demethylnovobiocic acid; 5-[[(4,7-Dihydroxy-2-oxo-2H-1-benzopyran-3-yl)amino]carbonyl]-4-methyl-1H-pyrrole-3-carboxylate

Related pathways:
* Arginine and proline metabolism; Phenylalanine, tyrosine and tryptophan biosynthesis; Polyketide sugar unit biosynthesis
